Mitophagy - yeast - Meyerozyma guilliermondii
KEGG pathway pgu04139
Organism: Meyerozyma guilliermondii (Eukaryotes > Fungi > Ascomycetes > Pichiomycetes)
Projected from a reference pathway through KEGG orthologs, so not all of it need apply to this organism.
Class: Cellular Processes > Transport and catabolism

Interactions and regulation (reference wiring, genes placed by orthology):
  Sirolimus (JAN/USAN/INN) is linked to PGUG_00434 [MTOR] (relation type not given).
  PGUG_00434 [MTOR] activates the complex of PGUG_03332 [SNRPD3] + PGUG_05736 [SIN3A]/PGUG_05737 [SIN3A] + PGUG_04437 [UME6].
  PGUG_01691 [WSC]/PGUG_05106 [WSC] indirectly activates PGUG_04383 [PRKCA].
  PGUG_04383 [PRKCA] activates PGUG_03900 [BCK1] by phosphorylation.
  PGUG_03900 [BCK1] activates PGUG_00992 [MKK1_2] by phosphorylation.
  PGUG_00992 [MKK1_2] activates PGUG_01253 [MAPK7] by phosphorylation.
  PGUG_03258 [SLN1] indirectly inhibits PGUG_01054 [SSK1].
  PGUG_01054 [SSK1] indirectly activates PGUG_04163 [PBS2].
  PGUG_04163 [PBS2] activates PGUG_05033 [P38] by phosphorylation.
  PGUG_05033 [P38] indirectly activates PGUG_01110 [CSNK2A] group (PGUG_01110 [CSNK2A], PGUG_05349 [CSNK2A], PGUG_02686 [CSNK2B], PGUG_02081 [CSNK2B]).
  PGUG_00948 [FIS1] activates PGUG_01137 [DNM1L].
  PGUG_01137 [DNM1L] activates PGUG_05234 [ATG11].
  The complex of PGUG_04155 [MDM34] + PGUG_01019 [MDM10] + PGUG_00369 [MDM12] + PGUG_02519 [MMM1] activates PGUG_01137 [DNM1L].

Genes:
  PGUG_00434: hypothetical protein [K07203; EC 2.7.11.1]
  PGUG_03332: hypothetical protein [K11088]
  PGUG_05736: hypothetical protein [K11644]
  PGUG_05737: hypothetical protein [K11644]
  PGUG_04437: hypothetical protein [K09243]
  PGUG_05399: hypothetical protein [K08955; EC 3.4.24.-]
  PGUG_01691: hypothetical protein [K11244]
  PGUG_05106: hypothetical protein [K11244]
  PGUG_04383: hypothetical protein [K02677; EC 2.7.11.13]
  PGUG_03900: hypothetical protein [K11229; EC 2.7.11.25]
  PGUG_00992: hypothetical protein [K08294; EC 2.7.12.2]
  PGUG_01253: similar to MpkA [K04464; EC 2.7.11.24]
  PGUG_03258: hypothetical protein [K11231; EC 2.7.13.3]
  PGUG_01054: hypothetical protein [K11233]
  PGUG_04163: hypothetical protein [K11227; EC 2.7.12.2]
  PGUG_05033: mitogen-activated protein kinase HOG1 [K04441; EC 2.7.11.24]
  PGUG_01110: similar to kinase [K03097; EC 2.7.11.1]
  PGUG_05349: hypothetical protein [K03097; EC 2.7.11.1]
  PGUG_02686: hypothetical protein [K03115]
  PGUG_02081: hypothetical protein [K03115]
  PGUG_00948: hypothetical protein [K17969]
  PGUG_01137: hypothetical protein [K17065; EC 3.6.5.5]
  PGUG_05234: hypothetical protein [K08330]
  PGUG_04155: hypothetical protein [K17775]
  PGUG_01019: hypothetical protein [K17774]
  PGUG_00369: hypothetical protein [K17765]
  PGUG_02519: hypothetical protein [K17764]
  PGUG_01565: similar to Paz2 [K08341]
  PGUG_04819: hypothetical protein [K08269; EC 2.7.11.1]
  PGUG_01526: hypothetical protein [K19717]
  PGUG_03646: hypothetical protein [K19708; EC 3.1.3.16, 3.1.3.43]
  PGUG_03452: hypothetical protein [K00889; EC 2.7.1.68]
  PGUG_03149: hypothetical protein [K18191]
  PGUG_00905: hypothetical protein [K02332; EC 2.7.7.7]
  PGUG_00549: hypothetical protein [K17800]
  PGUG_01652: hypothetical protein [K11841; EC 3.4.19.12]
  PGUG_04017: hypothetical protein [K19718]
